XMP biosynthesis via de novo pathway in Rhodobacter aestuarii

Class: Purine metabolism. Proteins placed by automatic annotation (unreviewed entries).

Sub-pathway: XMP from IMP
Step 1 of 1: IMP dehydrogenase (EC 1.1.1.205). Genes: guaB (SAMN05421580_101409, A0A1N7J6K7)
  IMP + NAD(+) + H2O = XMP + NADH + H(+) [RHEA:11708]
